# Predicted complex CCNI-CDK5
Organism: Homo sapiens
Complex Portal accession: CPX-23105

Components:
- CDK5 (Cyclin-dependent kinase 5, UniProt Q00535)
- CCNI (Cyclin-I, UniProt Q14094)

hu.MAP: huMAP3_06311.1
Evidence: machine learning method evidence used in automatic assertion (ECO:0008004)